A KEGG organism pathway
Organism: Marinobacter nauticus ATCC 49840 (Prokaryotes > Bacteria > other Gammaproteobacteria > Marinobacter)
The steps and any description are KEGG's general ones. This genome's genes are matched to them by orthology.

Interactions and regulation (reference wiring, genes placed by orthology):
ptsP activates npr by phosphorylation.
npr activates ptsN by phosphorylation.
Nitrogen is linked to ptsN (relation type not given).

Genes:
ptsP (MARHY0685): PTS family enzyme I, transcriptional regulator (with NPR and NTR proteins) [K08484; EC 2.7.3.9]
npr (MARHY2603): phosphohistidinoprotein-hexose phosphotransferase component of N-regulated PTS system (Npr) [K08485]
ptsN (MARHY2601): putative sugar-specific enzyme PTS IIA-like nitrogen-regulatory protein PtsN [K02806; EC 2.7.1.-]

This pathway is Phosphotransferase system (PTS) - Marinobacter nauticus ATCC 49840.
KEGG pathway mhc02060
Class: Environmental Information Processing > Membrane transport
